Pathway: Folate biosynthesis - Deinococcus maricopensis
KEGG pathway dmr00790
Organism: Deinococcus maricopensis (Prokaryotes > Bacteria > Deinococcota > Deinococcus)
Projected from a reference pathway through KEGG orthologs, so not all of it need apply to this organism.
Class: Metabolism > Metabolism of cofactors and vitamins

PreQ1 biosynthesis, GTP => 7-Aminomethyl-7-deazaguanine (module M00988, complete in this genome):
1. GTP => Formamidopyrimidine nucleoside triphosphate. GTP + H2O <=> Formamidopyrimidine nucleoside triphosphate (R00428, EC 3.5.4.16). Catalysed by GTP cyclohydrolase IB: Deima_0457.
2. Formamidopyrimidine nucleoside triphosphate => 2,5-Diaminopyrimidine nucleoside triphosphate. Formamidopyrimidine nucleoside triphosphate + H2O <=> 2,5-Diaminopyrimidine nucleoside triphosphate + Formate (R05046, EC 3.5.4.16). Catalysed by GTP cyclohydrolase IB: Deima_0457.
3. 2,5-Diaminopyrimidine nucleoside triphosphate <=> 2,5-Diamino-6-(5'-triphosphoryl-3',4'-trihydroxy-2'-oxopentyl)-amino-4-oxopyrimidine (R05048, EC 3.5.4.16). Catalysed by GTP cyclohydrolase IB: Deima_0457.
4. 2,5-Diamino-6-(5'-triphosphoryl-3',4'-trihydroxy-2'-oxopentyl)-amino-4-oxopyrimidine => 7,8-Dihydroneopterin 3'-triphosphate. 7,8-Dihydroneopterin 3'-triphosphate + H2O <=> 2,5-Diamino-6-(5'-triphosphoryl-3',4'-trihydroxy-2'-oxopentyl)-amino-4-oxopyrimidine (R04639, EC 3.5.4.16). Catalysed by GTP cyclohydrolase IB: Deima_0457.
5. 7,8-Dihydroneopterin 3'-triphosphate => 6-Carboxy-5,6,7,8-tetrahydropterin. 7,8-Dihydroneopterin 3'-triphosphate + H2O <=> 6-Carboxy-5,6,7,8-tetrahydropterin + Acetaldehyde + Triphosphate (R09959, EC 4.1.2.50). Catalysed by 6-pyruvoyltetrahydropterin/6-carboxytetrahydropterin synthase: Deima_3137.
6. 6-Carboxy-5,6,7,8-tetrahydropterin => 7-Carboxy-7-carbaguanine. 6-Carboxy-5,6,7,8-tetrahydropterin <=> 7-Carboxy-7-carbaguanine + Ammonia (R10002, EC 4.3.99.3). Catalysed by 7-carboxy-7-deazaguanine synthase: Deima_3138.
7. 7-Carboxy-7-carbaguanine => 7-Cyano-7-carbaguanine. 2 ATP + Ammonia + 7-Carboxy-7-carbaguanine <=> 2 AMP + 2 Diphosphate + 7-Cyano-7-carbaguanine (R09978, EC 6.3.4.20). Catalysed by 7-cyano-7-deazaguanine synthase: Deima_3139.
8. 7-Cyano-7-carbaguanine => 7-Aminomethyl-7-carbaguanine. 7-Aminomethyl-7-carbaguanine + 2 NADP+ <=> 7-Cyano-7-carbaguanine + 2 NADPH + 2 H+ (R07605, EC 1.7.1.13). Catalysed by 7-cyano-7-deazaguanine reductase: Deima_3136, Deima_0778.

Molybdenum cofactor biosynthesis, GTP => molybdenum cofactor (module M00880, complete in this genome):
1. GTP => (8S)-3',8-Cyclo-7,8-dihydroguanosine 5'-triphosphate. GTP + S-Adenosyl-L-methionine + Reduced acceptor <=> (8S)-3',8-Cyclo-7,8-dihydroguanosine 5'-triphosphate + 5'-Deoxyadenosine + L-Methionine + Acceptor (R09394, EC 4.1.99.22). Catalysed by GTP 3',8-cyclase: Deima_2796.
2. (8S)-3',8-Cyclo-7,8-dihydroguanosine 5'-triphosphate => Precursor Z. (8S)-3',8-Cyclo-7,8-dihydroguanosine 5'-triphosphate + H2O <=> Precursor Z + Diphosphate (R11372, EC 4.6.1.17). Catalysed by cyclic pyranopterin monophosphate synthase: Deima_0564.
3. Precursor Z => Molybdopterin. Precursor Z + 2 Thiocarboxy-[sulfur-carrier protein] <=> Molybdopterin + 2 Sulfur-carrier protein (R09395, EC 2.8.1.12). Catalysed by MoaE-MoaD fusion protein: Deima_0068.
4. Molybdopterin => Adenylated molybdopterin. ATP + Molybdopterin <=> Diphosphate + Adenylated molybdopterin (R09726, EC 2.7.7.75). Catalysed by molybdopterin adenylyltransferase: Deima_2174.
5. Adenylated molybdopterin => Molybdoenzyme molybdenum cofactor. Adenylated molybdopterin + Molybdate <=> Molybdoenzyme molybdenum cofactor + AMP + H2O (R09735, EC 2.10.1.1). Catalysed by molybdopterin molybdotransferase: Deima_3271.

Tetrahydrofolate biosynthesis, GTP => THF (module M00126, partly present):
1. GTP => Formamidopyrimidine nucleoside triphosphate. Reaction R00428 (Deima_0457), as in step 1 of module M00988.
2. Formamidopyrimidine nucleoside triphosphate => 2,5-Diaminopyrimidine nucleoside triphosphate. Reaction R05046 (Deima_0457), as in step 2 of module M00988.
3. 2,5-Diaminopyrimidine nucleoside triphosphate => 2,5-Diamino-6-(5'-triphosphoryl-3',4'-trihydroxy-2'-oxopentyl)-amino-4-oxopyrimidine. Reaction R05048 (Deima_0457), as in step 3 of module M00988.
4. 2,5-Diamino-6-(5'-triphosphoryl-3',4'-trihydroxy-2'-oxopentyl)-amino-4-oxopyrimidine => 7,8-Dihydroneopterin 3'-triphosphate. Reaction R04639 (Deima_0457), as in step 4 of module M00988.
5. 7,8-Dihydroneopterin 3'-triphosphate => Dihydroneopterin phosphate. Reaction R04638. No gene is listed for this step.
6. Dihydroneopterin phosphate => 7,8-Dihydroneopterin. Reaction R04621. No gene is listed for this step.
* Alternative to steps 5-6: 7,8-Dihydroneopterin 3'-triphosphate => 7,8-Dihydroneopterin. 7,8-Dihydroneopterin 3'-triphosphate + 3 H2O <=> 7,8-Dihydroneopterin + 3 Orthophosphate (R04620, EC 3.1.3.1). Catalysed by alkaline phosphatase: Deima_1628.
7. 7,8-Dihydroneopterin => 6-(Hydroxymethyl)-7,8-dihydropterin. 7,8-Dihydroneopterin <=> Glycolaldehyde + 6-(Hydroxymethyl)-7,8-dihydropterin (R03504, EC 4.1.2.25). Catalysed by 7,8-dihydroneopterin aldolase/epimerase/oxygenase: Deima_0939.
8. 6-(Hydroxymethyl)-7,8-dihydropterin => 6-Hydroxymethyl-7,8-dihydropterin diphosphate. ATP + 6-(Hydroxymethyl)-7,8-dihydropterin <=> AMP + 6-Hydroxymethyl-7,8-dihydropterin diphosphate (R03503, EC 2.7.6.3). Catalysed by 2-amino-4-hydroxy-6-hydroxymethyldihydropteridine diphosphokinase: Deima_0940.
9. From the product of step 7: 6-(Hydroxymethyl)-7,8-dihydropterin => Dihydropteroate. 6-(Hydroxymethyl)-7,8-dihydropterin + 4-Aminobenzoate <=> Dihydropteroate + H2O (R03066, EC 2.5.1.15). Catalysed by dihydropteroate synthase: Deima_0938.
10. From the product of step 8: 6-Hydroxymethyl-7,8-dihydropterin diphosphate => Dihydropteroate. 6-Hydroxymethyl-7,8-dihydropterin diphosphate + 4-Aminobenzoate <=> Diphosphate + Dihydropteroate (R03067, EC 2.5.1.15). Catalysed by dihydropteroate synthase: Deima_0938.
11. Dihydropteroate => Dihydrofolate. ATP + Dihydropteroate + L-Glutamate <=> ADP + Orthophosphate + Dihydrofolate (R02237, EC 6.3.2.12, 6.3.2.17). Catalysed by dihydrofolate synthase / folylpolyglutamate synthase: Deima_0557, Deima_3173.
12. Dihydrofolate <=> Tetrahydrofolate. Reaction R00936 or R00939. No gene is listed for this step.

Further reactions:
* GTP => 2,5-Diamino-6-(5-phospho-D-ribosylamino)pyrimidin-4(3H)-one. GTP + 4 H2O <=> Formate + 2,5-Diamino-6-(5-phospho-D-ribosylamino)pyrimidin-4(3H)-one + 2 Orthophosphate (R00425, EC 3.5.4.25). Catalysed by 3,4-dihydroxy 2-butanone 4-phosphate synthase / GTP cyclohydrolase II: Deima_2737.
* 7,8-Dihydroneopterin 3'-triphosphate => 6-Pyruvoyltetrahydropterin. 7,8-Dihydroneopterin 3'-triphosphate <=> 6-Pyruvoyltetrahydropterin + Triphosphate (R04286, EC 4.2.3.12). Catalysed by 6-pyruvoyltetrahydropterin/6-carboxytetrahydropterin synthase: Deima_3137.
* 7,8-Dihydroneopterin => 7,8-Dihydroxanthopterin. 7,8-Dihydroneopterin + Oxygen <=> 7,8-Dihydroxanthopterin + Formate + Glycolaldehyde (R11037, EC 1.13.11.81). Catalysed by 7,8-dihydroneopterin aldolase/epimerase/oxygenase: Deima_0939.
* 7,8-Dihydroneopterin <=> 7,8-Dihydromonapterin (R11073, EC 5.1.99.8). Catalysed by 7,8-dihydroneopterin aldolase/epimerase/oxygenase: Deima_0939.
* Tetrahydrofolate <=> THF-L-glutamate. ATP + Tetrahydrofolate + L-Glutamate <=> ADP + Orthophosphate + THF-L-glutamate (R00942, EC 6.3.2.17). Catalysed by dihydrofolate synthase / folylpolyglutamate synthase: Deima_0557, Deima_3173.
* Molybdoenzyme molybdenum cofactor => Guanylyl molybdenum cofactor. Molybdoenzyme molybdenum cofactor + GTP <=> Guanylyl molybdenum cofactor + Diphosphate (R11581, EC 2.7.7.77). Catalysed by molybdenum cofactor guanylyltransferase: Deima_1007.
* 4-Amino-4-deoxychorismate => 4-Aminobenzoate. 4-Amino-4-deoxychorismate <=> 4-Aminobenzoate + Pyruvate (R05553, EC 4.1.3.38). Catalysed by 4-amino-4-deoxychorismate lyase: Deima_1284.
* THF-polyglutamate <=> THF-polyglutamate. ATP + THF-polyglutamate(n) + L-Glutamate <=> ADP + Orthophosphate + THF-polyglutamate(n+1) (R04241, EC 6.3.2.17). Catalysed by dihydrofolate synthase / folylpolyglutamate synthase: Deima_0557, Deima_3173.

Modules complete in this genome:
* Molybdenum cofactor biosynthesis, GTP => molybdenum cofactor (M00880)
* PreQ1 biosynthesis, GTP => 7-Aminomethyl-7-deazaguanine (M00988)
